Organism: Talaromyces rugulosus. Proteins placed by automatic annotation (unreviewed entries).

Sub-pathway: L-homoserine from L-aspartate
Step 2 of 3: aspartate-semialdehyde dehydrogenase (EC 1.2.1.11). Genes: TRUGW13939_00707 (A0A7H8QI14)
  L-aspartate 4-semialdehyde + phosphate + NADP(+) = 4-phospho-L-aspartate + NADPH + H(+) [RHEA:24284]
Step 3 of 3: homoserine dehydrogenase (EC 1.1.1.3). Genes: TRUGW13939_03925 (A0A7H8QSQ7)
  L-homoserine + NADP(+) = L-aspartate 4-semialdehyde + NADPH + H(+) [RHEA:15761]

Not placed at a step:
Other members. Genes: TRUGW13939_08277 (A0A7H8R455)

Pathway: L-methionine biosynthesis via de novo pathway (amino-acid biosynthesis) in Talaromyces rugulosus.
